L-proline biosynthesis in Paucilactobacillus nenjiangensis

Class: Amino-acid biosynthesis. Proteins placed by automatic annotation (unreviewed entries).

Sub-pathway: L-glutamate 5-semialdehyde from L-glutamate
Step 1 of 2: glutamate 5-kinase (EC 2.7.2.11). Genes: proB (F0161_01920, A0A5P1X007)
  L-glutamate + ATP = L-glutamyl 5-phosphate + ADP [RHEA:14877]
Step 2 of 2: glutamate-5-semialdehyde dehydrogenase (EC 1.2.1.41). Genes: proA (F0161_01925, A0A5P1X7Y7)
  L-glutamate 5-semialdehyde + phosphate + NADP(+) = L-glutamyl 5-phosphate + NADPH + H(+) [RHEA:19541]

Sub-pathway: L-proline from L-glutamate 5-semialdehyde
Step 1 of 1: pyrroline-5-carboxylate reductase (EC 1.5.1.2). Genes: proC (F0161_09480, A0A5P1X590)
  L-proline + NADP(+) = (S)-1-pyrroline-5-carboxylate + NADPH + 2 H(+) [RHEA:14109]
  L-proline + NAD(+) = (S)-1-pyrroline-5-carboxylate + NADH + 2 H(+) [RHEA:14105]
